MapMan bin: Protein modification > lipidation > glycophosphatidylinositol (GPI) anchor addition > GPI transamidase complex > component GAA1
Species: Zea mays
Database: MapMan bin assignment (MapMan store resource 537)
Identifier: 18.3.4.2.5
Parent bin: Protein modification > lipidation > glycophosphatidylinositol (GPI) anchor addition > GPI transamidase complex

Genes assigned to this bin (1):
- LOC100275097 (uncharacterized LOC100275097)
